Organism: Ricinus communis
Source: CastorbeanCyc enzyme list, placed on PMN pathways by enzyme name (computationally predicted pathway/genome database)

Reaction steps:
1. phytol + CTP => H+ + phytyl monophosphate + CDP (EC 2.7.1.182)
   enzyme: phytol kinase, encoded by 27916.T000007
2. phytyl monophosphate + a nucleoside triphosphate => phytyl diphosphate + a nucleoside diphosphate (EC 2.7.4)
   no enzyme is linked to this step in the database

Genes (1): 27916.T000007

The pathway described above is: phytol salvage pathway

Identifier: PWY-5107
Synonyms: phytyl-PP biosynthesis (from phytol); phytyl-diphosphate biosynthesis (from phytol)
Pathway class: Diterpenoid Biosynthesis
Linked pathways: phytyl diphosphate -> vitamin E biosynthesis (tocopherols) -> phylloquinol biosynthesis; phytol -> chlorophyll a degradation I
Evidence in the reference record: experimental
References: PMID 16306049, 16361393

Summary (from the reference record of this pathway):
General Information: During senescence chlorophyll is degraded by chlorophyllase. This results in the release of large amounts of chlorophyllide and phytol. Although the degradation pathway of chlorophyllide (see chlorophyll a degradation I) has been the subject of a number of studies, the fate of phytol is not so clear. It has been shown that chlorophyll degradation is linked to vitamin E biosynthesis (tocopherols) during senescence, prompting the hypothesis that phytol released from chlorophyll might be channeled into tocopherol synthesis via a salvage pathway. This view was further supported by the phenotype of the Arabidopsis phytol kinase mutant vte5-1. Blocking the first step of phytol salvage, the mutant seed tocopherol levels were reduced to 20% of the wild type[PMID 16361393]. Feeding experiments of Arabidopsis seedlings with radioactive phytol have indeed shown that, besides chlorophyll, free phytol is incorporated into tocopherol and a variety of undefined lipid esters [PMID 16306049]. Moreover, although it is unlikely that large amounts of phytol released from chlorophyll degradation be incorporated into phylloquinone, this compound was nevertheless identified as a product of phytol recycling along with the other lipid esters [PMID 16306049]. Enzymatic steps: Although both enzyme activities required for this pathway (phytol kinase and phytyl-P kinase activities) have been detected in plants, only the enzymes catalyzing the phytol kinase reaction has been isolated: a mutant involved in tocopherol biosynthesis in Arabidopsis (vte5-1) has been shown to be affected in phytyl-P formation. The gene affected by the mutation was subsequently shown to encode a protein with phytol kinase activity when heterologously expressed in E. coli[PMID 16361393].
